Biotin biosynthesis in Serratia marcescens sub marcescens Db11

Genome GCF_000513215.1 (Gammaproteobacteria); 6 of 8 orthologous groups present.

- UbiE, Ubiquinone/menaquinone biosynthesis C-methylase UbiE/MenG (COG2226): SMDB11_RS00965 (WP_025301652.1, 239 aa), SMDB11_RS01345 (WP_025301711.1, 256 aa), SMDB11_RS02835 (WP_025301920.1, 255 aa), SMDB11_RS04365 (WP_025302183.1, 445 aa), SMDB11_RS10350 (WP_025303162.1, 272 aa), SMDB11_RS11330 (WP_025303319.1, 303 aa), SMDB11_RS15295 (WP_025303969.1, 244 aa), SMDB11_RS18120 (WP_025304413.1, 352 aa), SMDB11_RS20805 (WP_025304786.1, 259 aa), SMDB11_RS21620 (WP_025304918.1, 251 aa)
- BioF, 7-keto-8-aminopelargonate synthetase (COG0156; EC 2.3.1.47): SMDB11_RS02830 (WP_025301919.1, 383 aa), SMDB11_RS05365 (WP_025302343.1, 403 aa), SMDB11_RS12395 (WP_025303501.1, 390 aa), SMDB11_RS20105 (WP_004931154.1, 398 aa)
- BioA, Adenosylmethionine-8-amino-7-oxononanoate aminotransferase (COG0161; EC 2.6.1.62): SMDB11_RS02820 (WP_025301917.1, 424 aa), SMDB11_RS23360 (WP_025305172.1, 446 aa)
- BioD, Dethiobiotin synthetase (COG0132; EC 6.3.3.3): SMDB11_RS02840 (WP_025301921.1, 226 aa), SMDB11_RS07680 (WP_025302714.1, 221 aa)
- BioB, Biotin synthase (COG0502; EC 2.8.1.6): SMDB11_RS02825 (WP_025301918.1, 345 aa)
- BirA2, Biotin-protein ligase (COG0340; EC 6.3.4.15): SMDB11_RS21740 (WP_025304935.1, 320 aa)
Not found in this genome: CypX (COG2124), BioW (COG1424)
